# Photosynthesis > calvin cycle > glyceraldehyde 3-phosphate dehydrogenase

Organism: Oryza alta
Source: MapMan bin assignment (PLAZA 5.0)

Genes assigned to this bin (3):
- GWHGAZTO021943
- GWHGAZTO000308
- GWHGAZTO029909

Identifier: 1.2.3
Parent bin: Photosynthesis > calvin cycle
